ecModel_batch_improved (Yeast-Species-GEMs, ec_Eremothecium_sinecaudum_GEM): Reactions with no subsystem (part 12 of 16)
Organism: Eremothecium sinecaudum
3040 reactions and 490 genes.

2176. L-homoserine transport (reversible)
   L-homoserine [cytoplasm] => L-homoserine [extracellular]

2177. L-sorbitol transport
   L-glucitol [extracellular] => L-glucitol [cytoplasm]
   Genes: AW171_hschr21064 [A0A120K1D6_9SACH]

2178. L-sorbitol transport (reversible)
   L-glucitol [cytoplasm] => L-glucitol [extracellular]
   Genes: AW171_hschr21064 [A0A120K1D6_9SACH]

2179. L-sorbose transport
   L-sorbose [extracellular] => L-sorbose [cytoplasm]
   Genes: AW171_hschr21064 [A0A120K1D6_9SACH]

2180. L-sorbose transport (reversible)
   L-sorbose [cytoplasm] => L-sorbose [extracellular]
   Genes: AW171_hschr21064 [A0A120K1D6_9SACH]

2181. D-Iditol:NAD+ 2-oxidoreductase (reversible), EC 1.1.1.14
   H+ + L-sorbose + NADH => NAD + L-iditol  (cytoplasm)
   Genes: A0A0X8HRM5_9SACH
   Note: NOTES: added after new annotation (PR #142)

2182. D-Iditol:NAD+ 2-oxidoreductase, EC 1.1.1.14
   NAD + L-iditol => H+ + L-sorbose + NADH  (cytoplasm)
   Genes: A0A0X8HRM5_9SACH
   Note: NOTES: added after new annotation (PR #142)

2183. M(IP)2C transport
   inositol phosphomannosylinositol phosphoceramide A (C24) [Golgi] => inositol phosphomannosylinositol phosphoceramide A (C24) [endoplasmic reticulum]

2184. M(IP)2C transport (reversible)
   inositol phosphomannosylinositol phosphoceramide A (C24) [endoplasmic reticulum] => inositol phosphomannosylinositol phosphoceramide A (C24) [Golgi]

2185. M(IP)2C transport
   inositol phosphomannosylinositol phosphoceramide B (C24) [Golgi] => inositol phosphomannosylinositol phosphoceramide B (C24) [endoplasmic reticulum]

2186. M(IP)2C transport (reversible)
   inositol phosphomannosylinositol phosphoceramide B (C24) [endoplasmic reticulum] => inositol phosphomannosylinositol phosphoceramide B (C24) [Golgi]

2187. M(IP)2C transport
   inositol phosphomannosylinositol phosphoceramide B' (C24) [Golgi] => inositol phosphomannosylinositol phosphoceramide B' (C24) [endoplasmic reticulum]

2188. M(IP)2C transport (reversible)
   inositol phosphomannosylinositol phosphoceramide B' (C24) [endoplasmic reticulum] => inositol phosphomannosylinositol phosphoceramide B' (C24) [Golgi]

2189. M(IP)2C transport
   inositol phosphomannosylinositol phosphoceramide C (C24) [Golgi] => inositol phosphomannosylinositol phosphoceramide C (C24) [endoplasmic reticulum]

2190. M(IP)2C transport (reversible)
   inositol phosphomannosylinositol phosphoceramide C (C24) [endoplasmic reticulum] => inositol phosphomannosylinositol phosphoceramide C (C24) [Golgi]

2191. M(IP)2C transport
   inositol phosphomannosylinositol phosphoceramide D (C24) [Golgi] => inositol phosphomannosylinositol phosphoceramide D (C24) [endoplasmic reticulum]

2192. M(IP)2C transport (reversible)
   inositol phosphomannosylinositol phosphoceramide D (C24) [endoplasmic reticulum] => inositol phosphomannosylinositol phosphoceramide D (C24) [Golgi]

2193. M(IP)2C transport
   inositol phosphomannosylinositol phosphoceramide A (C26) [Golgi] => inositol phosphomannosylinositol phosphoceramide A (C26) [endoplasmic reticulum]

2194. M(IP)2C transport (reversible)
   inositol phosphomannosylinositol phosphoceramide A (C26) [endoplasmic reticulum] => inositol phosphomannosylinositol phosphoceramide A (C26) [Golgi]

2195. M(IP)2C transport
   inositol phosphomannosylinositol phosphoceramide B (C26) [Golgi] => inositol phosphomannosylinositol phosphoceramide B (C26) [endoplasmic reticulum]

2196. M(IP)2C transport (reversible)
   inositol phosphomannosylinositol phosphoceramide B (C26) [endoplasmic reticulum] => inositol phosphomannosylinositol phosphoceramide B (C26) [Golgi]

2197. M(IP)2C transport
   inositol phosphomannosylinositol phosphoceramide B' (C26) [Golgi] => inositol phosphomannosylinositol phosphoceramide B' (C26) [endoplasmic reticulum]

2198. M(IP)2C transport (reversible)
   inositol phosphomannosylinositol phosphoceramide B' (C26) [endoplasmic reticulum] => inositol phosphomannosylinositol phosphoceramide B' (C26) [Golgi]

2199. M(IP)2C transport
   inositol phosphomannosylinositol phosphoceramide C (C26) [Golgi] => inositol phosphomannosylinositol phosphoceramide C (C26) [endoplasmic reticulum]

2200. M(IP)2C transport (reversible)
   inositol phosphomannosylinositol phosphoceramide C (C26) [endoplasmic reticulum] => inositol phosphomannosylinositol phosphoceramide C (C26) [Golgi]

2201. M(IP)2C transport
   inositol phosphomannosylinositol phosphoceramide D (C26) [Golgi] => inositol phosphomannosylinositol phosphoceramide D (C26) [endoplasmic reticulum]

2202. M(IP)2C transport (reversible)
   inositol phosphomannosylinositol phosphoceramide D (C26) [endoplasmic reticulum] => inositol phosphomannosylinositol phosphoceramide D (C26) [Golgi]

2203. mannan transport
   mannan [cytoplasm] => mannan [endoplasmic reticulum]

2204. mannan transport (reversible)
   mannan [endoplasmic reticulum] => mannan [cytoplasm]

2205. MIPC transport
   mannosylinositol phosphorylceramide A (C24) [Golgi] => mannosylinositol phosphorylceramide A (C24) [endoplasmic reticulum]

2206. MIPC transport (reversible)
   mannosylinositol phosphorylceramide A (C24) [endoplasmic reticulum] => mannosylinositol phosphorylceramide A (C24) [Golgi]

2207. MIPC transport
   mannosylinositol phosphorylceramide B (C24) [Golgi] => mannosylinositol phosphorylceramide B (C24) [endoplasmic reticulum]

2208. MIPC transport (reversible)
   mannosylinositol phosphorylceramide B (C24) [endoplasmic reticulum] => mannosylinositol phosphorylceramide B (C24) [Golgi]

2209. MIPC transport
   mannosylinositol phosphorylceramide B' (C24) [Golgi] => mannosylinositol phosphorylceramide B' (C24) [endoplasmic reticulum]

2210. MIPC transport (reversible)
   mannosylinositol phosphorylceramide B' (C24) [endoplasmic reticulum] => mannosylinositol phosphorylceramide B' (C24) [Golgi]

2211. MIPC transport
   mannosylinositol phosphorylceramide C (C24) [Golgi] => mannosylinositol phosphorylceramide C (C24) [endoplasmic reticulum]

2212. MIPC transport (reversible)
   mannosylinositol phosphorylceramide C (C24) [endoplasmic reticulum] => mannosylinositol phosphorylceramide C (C24) [Golgi]

2213. MIPC transport
   mannosylinositol phosphorylceramide D (C24) [Golgi] => mannosylinositol phosphorylceramide D (C24) [endoplasmic reticulum]

2214. MIPC transport (reversible)
   mannosylinositol phosphorylceramide D (C24) [endoplasmic reticulum] => mannosylinositol phosphorylceramide D (C24) [Golgi]

2215. MIPC transport
   mannosylinositol phosphorylceramide A (C26) [Golgi] => mannosylinositol phosphorylceramide A (C26) [endoplasmic reticulum]

2216. MIPC transport (reversible)
   mannosylinositol phosphorylceramide A (C26) [endoplasmic reticulum] => mannosylinositol phosphorylceramide A (C26) [Golgi]

2217. MIPC transport
   mannosylinositol phosphorylceramide B (C26) [Golgi] => mannosylinositol phosphorylceramide B (C26) [endoplasmic reticulum]

2218. MIPC transport (reversible)
   mannosylinositol phosphorylceramide B (C26) [endoplasmic reticulum] => mannosylinositol phosphorylceramide B (C26) [Golgi]

2219. MIPC transport
   mannosylinositol phosphorylceramide B' (C26) [Golgi] => mannosylinositol phosphorylceramide B' (C26) [endoplasmic reticulum]

2220. MIPC transport (reversible)
   mannosylinositol phosphorylceramide B' (C26) [endoplasmic reticulum] => mannosylinositol phosphorylceramide B' (C26) [Golgi]

2221. MIPC transport
   mannosylinositol phosphorylceramide C (C26) [Golgi] => mannosylinositol phosphorylceramide C (C26) [endoplasmic reticulum]

2222. MIPC transport (reversible)
   mannosylinositol phosphorylceramide C (C26) [endoplasmic reticulum] => mannosylinositol phosphorylceramide C (C26) [Golgi]

2223. MIPC transport
   mannosylinositol phosphorylceramide D (C26) [Golgi] => mannosylinositol phosphorylceramide D (C26) [endoplasmic reticulum]

2224. MIPC transport (reversible)
   mannosylinositol phosphorylceramide D (C26) [endoplasmic reticulum] => mannosylinositol phosphorylceramide D (C26) [Golgi]

2225. palmitoyl-CoA transport
   palmitoyl-CoA [cytoplasm] => palmitoyl-CoA [endoplasmic reticulum]

2226. palmitoyl-CoA transport (reversible)
   palmitoyl-CoA [endoplasmic reticulum] => palmitoyl-CoA [cytoplasm]

2227. palmitoyl-CoA transport, cytoplasm-ER membrane
   palmitoyl-CoA [cytoplasm] => palmitoyl-CoA [endoplasmic reticulum membrane]

2228. palmitoyl-CoA transport, cytoplasm-ER membrane (reversible)
   palmitoyl-CoA [endoplasmic reticulum membrane] => palmitoyl-CoA [cytoplasm]

2229. palmitoyl-CoA transport, cytoplasm-lipid particle
   palmitoyl-CoA [cytoplasm] => palmitoyl-CoA [lipid particle]

2230. palmitoyl-CoA transport, cytoplasm-lipid particle (reversible)
   palmitoyl-CoA [lipid particle] => palmitoyl-CoA [cytoplasm]

2231. PAP uniport
   adenosine 3',5'-bismonophosphate [extracellular] => adenosine 3',5'-bismonophosphate [cytoplasm]

2232. PAP uniport (reversible)
   adenosine 3',5'-bismonophosphate [cytoplasm] => adenosine 3',5'-bismonophosphate [extracellular]

2233. phenylacetaldehyde transport
   phenylacetaldehyde [cytoplasm] => phenylacetaldehyde [extracellular]

2234. phenylacetaldehyde transport (reversible)
   phenylacetaldehyde [extracellular] => phenylacetaldehyde [cytoplasm]

2235. phenylacetaldehyde transport
   phenylacetaldehyde [cytoplasm] => phenylacetaldehyde [mitochondrion]

2236. phenylacetaldehyde transport (reversible)
   phenylacetaldehyde [mitochondrion] => phenylacetaldehyde [cytoplasm]

2237. protoporphyrinogen IX transport
   protoporphyrinogen [cytoplasm] => protoporphyrinogen [mitochondrion]

2238. protoporphyrinogen IX transport (reversible)
   protoporphyrinogen [mitochondrion] => protoporphyrinogen [cytoplasm]

2239. PRPP transport
   PRPP [cytoplasm] => PRPP [mitochondrion]

2240. PRPP transport (reversible)
   PRPP [mitochondrion] => PRPP [cytoplasm]

2241. pyridoxamine kinase
   ATP + pyridoxamine => ADP + H+ + pyridoxamine 5'-phosphate  (cytoplasm)

2242. pyridoxamine phosphatase
   H2O + pyridoxamine 5'-phosphate => phosphate + pyridoxamine  (cytoplasm)

2243. squalene transport
   squalene [cytoplasm] => squalene [endoplasmic reticulum]

2244. squalene transport (reversible)
   squalene [endoplasmic reticulum] => squalene [cytoplasm]

2245. squalene-2,3-epoxide transport
   (S)-2,3-epoxysqualene [endoplasmic reticulum] => (S)-2,3-epoxysqualene [cytoplasm]

2246. squalene-2,3-epoxide transport (reversible)
   (S)-2,3-epoxysqualene [cytoplasm] => (S)-2,3-epoxysqualene [endoplasmic reticulum]

2247. thymidine kinase (ATP:thymidine)
   ATP + thymidine => ADP + dTMP + H+  (cytoplasm)

2248. thymidine transport
   thymidine [extracellular] => thymidine [cytoplasm]

2249. thymidine transport (reversible)
   thymidine [cytoplasm] => thymidine [extracellular]

2250. trehalose vacuolar transport
   trehalose [cytoplasm] => trehalose [vacuole]

2251. trehalose vacuolar transport (reversible)
   trehalose [vacuole] => trehalose [cytoplasm]

2252. tryptophol transport
   tryptophol [cytoplasm] => tryptophol [extracellular]

2253. tryptophol transport (reversible)
   tryptophol [extracellular] => tryptophol [cytoplasm]

2254. tryptophol transport
   tryptophol [cytoplasm] => tryptophol [mitochondrion]

2255. tryptophol transport (reversible)
   tryptophol [mitochondrion] => tryptophol [cytoplasm]

2256. xanthine transport
   9H-xanthine [extracellular] => 9H-xanthine [cytoplasm]

2257. xanthine transport (reversible)
   9H-xanthine [cytoplasm] => 9H-xanthine [extracellular]

2258. 14-demethyllanosterol transport
   14-demethyllanosterol [extracellular] => 14-demethyllanosterol [cytoplasm]

2259. 14-demethyllanosterol transport (reversible)
   14-demethyllanosterol [cytoplasm] => 14-demethyllanosterol [extracellular]

2260. butyrate (n-C4:0) transport, cytoplasm-peroxisome
   butyrate [cytoplasm] => butyrate [peroxisome]

2261. butyrate (n-C4:0) transport, cytoplasm-peroxisome (reversible)
   butyrate [peroxisome] => butyrate [cytoplasm]

2262. hexanoate (n-C6:0) transport, cytoplasm-peroxisome
   hexanoate [cytoplasm] => hexanoate [peroxisome]

2263. hexanoate (n-C6:0) transport, cytoplasm-peroxisome (reversible)
   hexanoate [peroxisome] => hexanoate [cytoplasm]

2264. lysoPC acyltransferase (1-16:0, 2-16:1), mitochondrial membrane
   1-acylglycerophosphocholine (16:0) + palmitoleoyl-CoA(4-) => phosphatidylcholine (1-16:0, 2-16:1) + CoA  (mitochondrial membrane)

2265. phosphatidylcholine (1-16:0, 2-16:1) transport, ER membrane-mitochondrial membrane (reversible)
   phosphatidylcholine (1-16:0, 2-16:1) [mitochondrial membrane] => phosphatidylcholine (1-16:0, 2-16:1) [endoplasmic reticulum membrane]

2266. phosphatidylcholine (1-16:0, 2-16:1) transport, ER membrane-lipid particle
   phosphatidylcholine (1-16:0, 2-16:1) [endoplasmic reticulum membrane] => phosphatidylcholine (1-16:0, 2-16:1) [lipid particle]

2267. phosphatidylcholine (1-16:0, 2-16:1) transport, ER membrane-lipid particle (reversible)
   phosphatidylcholine (1-16:0, 2-16:1) [lipid particle] => phosphatidylcholine (1-16:0, 2-16:1) [endoplasmic reticulum membrane]

2268. phosphatidylcholine (1-16:0, 2-16:1) transport, ER membrane-mitochondrial membrane
   phosphatidylcholine (1-16:0, 2-16:1) [endoplasmic reticulum membrane] => phosphatidylcholine (1-16:0, 2-16:1) [mitochondrial membrane]

2269. phosphatidylcholine (1-16:0, 2-16:1) transport, ER membrane-cell envelope
   phosphatidylcholine (1-16:0, 2-16:1) [endoplasmic reticulum membrane] => phosphatidylcholine (1-16:0, 2-16:1) [cell envelope]

2270. phosphatidylcholine (1-16:0, 2-16:1) transport, ER membrane-cell envelope (reversible)
   phosphatidylcholine (1-16:0, 2-16:1) [cell envelope] => phosphatidylcholine (1-16:0, 2-16:1) [endoplasmic reticulum membrane]

2271. lysoPC acyltransferase (1-16:0, 2-18:1), mitochondrial membrane
   1-acylglycerophosphocholine (16:0) + oleoyl-CoA => phosphatidylcholine (1-16:0, 2-18:1) + CoA  (mitochondrial membrane)

2272. phosphatidylcholine (1-16:0, 2-18:1) transport, ER membrane-mitochondrial membrane (reversible)
   phosphatidylcholine (1-16:0, 2-18:1) [mitochondrial membrane] => phosphatidylcholine (1-16:0, 2-18:1) [endoplasmic reticulum membrane]

2273. phosphatidylcholine (1-16:0, 2-18:1) transport, ER membrane-lipid particle
   phosphatidylcholine (1-16:0, 2-18:1) [endoplasmic reticulum membrane] => phosphatidylcholine (1-16:0, 2-18:1) [lipid particle]

2274. phosphatidylcholine (1-16:0, 2-18:1) transport, ER membrane-lipid particle (reversible)
   phosphatidylcholine (1-16:0, 2-18:1) [lipid particle] => phosphatidylcholine (1-16:0, 2-18:1) [endoplasmic reticulum membrane]

2275. phosphatidylcholine (1-16:0, 2-18:1) transport, ER membrane-mitochondrial membrane
   phosphatidylcholine (1-16:0, 2-18:1) [endoplasmic reticulum membrane] => phosphatidylcholine (1-16:0, 2-18:1) [mitochondrial membrane]

2276. phosphatidylcholine (1-16:0, 2-18:1) transport, ER membrane-cell envelope
   phosphatidylcholine (1-16:0, 2-18:1) [endoplasmic reticulum membrane] => phosphatidylcholine (1-16:0, 2-18:1) [cell envelope]

2277. phosphatidylcholine (1-16:0, 2-18:1) transport, ER membrane-cell envelope (reversible)
   phosphatidylcholine (1-16:0, 2-18:1) [cell envelope] => phosphatidylcholine (1-16:0, 2-18:1) [endoplasmic reticulum membrane]

2278. lysoPC acyltransferase (1-16:1, 2-16:1), mitochondrial membrane
   1-acylglycerophosphocholine (16:1) + palmitoleoyl-CoA(4-) => phosphatidylcholine (1-16:1, 2-16:1) + CoA  (mitochondrial membrane)

2279. phosphatidylcholine (1-16:1, 2-16:1) transport, ER membrane-mitochondrial membrane (reversible)
   phosphatidylcholine (1-16:1, 2-16:1) [mitochondrial membrane] => phosphatidylcholine (1-16:1, 2-16:1) [endoplasmic reticulum membrane]

2280. phosphatidylcholine (1-16:1, 2-16:1) transport, ER membrane-lipid particle
   phosphatidylcholine (1-16:1, 2-16:1) [endoplasmic reticulum membrane] => phosphatidylcholine (1-16:1, 2-16:1) [lipid particle]

2281. phosphatidylcholine (1-16:1, 2-16:1) transport, ER membrane-lipid particle (reversible)
   phosphatidylcholine (1-16:1, 2-16:1) [lipid particle] => phosphatidylcholine (1-16:1, 2-16:1) [endoplasmic reticulum membrane]

2282. phosphatidylcholine (1-16:1, 2-16:1) transport, ER membrane-mitochondrial membrane
   phosphatidylcholine (1-16:1, 2-16:1) [endoplasmic reticulum membrane] => phosphatidylcholine (1-16:1, 2-16:1) [mitochondrial membrane]

2283. phosphatidylcholine (1-16:1, 2-16:1) transport, ER membrane-cell envelope
   phosphatidylcholine (1-16:1, 2-16:1) [endoplasmic reticulum membrane] => phosphatidylcholine (1-16:1, 2-16:1) [cell envelope]

2284. phosphatidylcholine (1-16:1, 2-16:1) transport, ER membrane-cell envelope (reversible)
   phosphatidylcholine (1-16:1, 2-16:1) [cell envelope] => phosphatidylcholine (1-16:1, 2-16:1) [endoplasmic reticulum membrane]

2285. lysoPC acyltransferase (1-16:1, 2-18:1), mitochondrial membrane
   1-acylglycerophosphocholine (16:1) + oleoyl-CoA => phosphatidylcholine (1-16:1, 2-18:1) + CoA  (mitochondrial membrane)

2286. phosphatidylcholine (1-16:1, 2-18:1) transport, ER membrane-mitochondrial membrane (reversible)
   phosphatidylcholine (1-16:1, 2-18:1) [mitochondrial membrane] => phosphatidylcholine (1-16:1, 2-18:1) [endoplasmic reticulum membrane]

2287. phosphatidylcholine (1-16:1, 2-18:1) transport, ER membrane-lipid particle
   phosphatidylcholine (1-16:1, 2-18:1) [endoplasmic reticulum membrane] => phosphatidylcholine (1-16:1, 2-18:1) [lipid particle]

2288. phosphatidylcholine (1-16:1, 2-18:1) transport, ER membrane-lipid particle (reversible)
   phosphatidylcholine (1-16:1, 2-18:1) [lipid particle] => phosphatidylcholine (1-16:1, 2-18:1) [endoplasmic reticulum membrane]

2289. phosphatidylcholine (1-16:1, 2-18:1) transport, ER membrane-mitochondrial membrane
   phosphatidylcholine (1-16:1, 2-18:1) [endoplasmic reticulum membrane] => phosphatidylcholine (1-16:1, 2-18:1) [mitochondrial membrane]

2290. phosphatidylcholine (1-16:1, 2-18:1) transport, ER membrane-cell envelope
   phosphatidylcholine (1-16:1, 2-18:1) [endoplasmic reticulum membrane] => phosphatidylcholine (1-16:1, 2-18:1) [cell envelope]

2291. phosphatidylcholine (1-16:1, 2-18:1) transport, ER membrane-cell envelope (reversible)
   phosphatidylcholine (1-16:1, 2-18:1) [cell envelope] => phosphatidylcholine (1-16:1, 2-18:1) [endoplasmic reticulum membrane]

2292. lysoPC acyltransferase (1-18:0, 2-16:1), mitochondrial membrane
   1-acylglycerophosphocholine (18:0) + palmitoleoyl-CoA(4-) => phosphatidylcholine (1-18:0, 2-16:1) + CoA  (mitochondrial membrane)

2293. phosphatidylcholine (1-18:0, 2-16:1) transport, ER membrane-mitochondrial membrane (reversible)
   phosphatidylcholine (1-18:0, 2-16:1) [mitochondrial membrane] => phosphatidylcholine (1-18:0, 2-16:1) [endoplasmic reticulum membrane]

2294. phosphatidylcholine (1-18:0, 2-16:1) transport, ER membrane-lipid particle
   phosphatidylcholine (1-18:0, 2-16:1) [endoplasmic reticulum membrane] => phosphatidylcholine (1-18:0, 2-16:1) [lipid particle]

2295. phosphatidylcholine (1-18:0, 2-16:1) transport, ER membrane-lipid particle (reversible)
   phosphatidylcholine (1-18:0, 2-16:1) [lipid particle] => phosphatidylcholine (1-18:0, 2-16:1) [endoplasmic reticulum membrane]

2296. phosphatidylcholine (1-18:0, 2-16:1) transport, ER membrane-mitochondrial membrane
   phosphatidylcholine (1-18:0, 2-16:1) [endoplasmic reticulum membrane] => phosphatidylcholine (1-18:0, 2-16:1) [mitochondrial membrane]

2297. phosphatidylcholine (1-18:0, 2-16:1) transport, ER membrane-cell envelope
   phosphatidylcholine (1-18:0, 2-16:1) [endoplasmic reticulum membrane] => phosphatidylcholine (1-18:0, 2-16:1) [cell envelope]

2298. phosphatidylcholine (1-18:0, 2-16:1) transport, ER membrane-cell envelope (reversible)
   phosphatidylcholine (1-18:0, 2-16:1) [cell envelope] => phosphatidylcholine (1-18:0, 2-16:1) [endoplasmic reticulum membrane]

2299. lysoPC acyltransferase (1-18:0, 2-18:1), mitochondrial membrane
   1-acylglycerophosphocholine (18:0) + oleoyl-CoA => phosphatidylcholine (1-18:0, 2-18:1) + CoA  (mitochondrial membrane)

2300. phosphatidylcholine (1-18:0, 2-18:1) transport, ER membrane-mitochondrial membrane (reversible)
   phosphatidylcholine (1-18:0, 2-18:1) [mitochondrial membrane] => phosphatidylcholine (1-18:0, 2-18:1) [endoplasmic reticulum membrane]

2301. phosphatidylcholine (1-18:0, 2-18:1) transport, ER membrane-lipid particle
   phosphatidylcholine (1-18:0, 2-18:1) [endoplasmic reticulum membrane] => phosphatidylcholine (1-18:0, 2-18:1) [lipid particle]

2302. phosphatidylcholine (1-18:0, 2-18:1) transport, ER membrane-lipid particle (reversible)
   phosphatidylcholine (1-18:0, 2-18:1) [lipid particle] => phosphatidylcholine (1-18:0, 2-18:1) [endoplasmic reticulum membrane]

2303. phosphatidylcholine (1-18:0, 2-18:1) transport, ER membrane-mitochondrial membrane
   phosphatidylcholine (1-18:0, 2-18:1) [endoplasmic reticulum membrane] => phosphatidylcholine (1-18:0, 2-18:1) [mitochondrial membrane]

2304. phosphatidylcholine (1-18:0, 2-18:1) transport, ER membrane-cell envelope
   phosphatidylcholine (1-18:0, 2-18:1) [endoplasmic reticulum membrane] => phosphatidylcholine (1-18:0, 2-18:1) [cell envelope]

2305. phosphatidylcholine (1-18:0, 2-18:1) transport, ER membrane-cell envelope (reversible)
   phosphatidylcholine (1-18:0, 2-18:1) [cell envelope] => phosphatidylcholine (1-18:0, 2-18:1) [endoplasmic reticulum membrane]

2306. lysoPC acyltransferase (1-18:1, 2-16:1), mitochondrial membrane
   1-acylglycerophosphocholine (18:1) + palmitoleoyl-CoA(4-) => phosphatidylcholine (1-18:1, 2-16:1) + CoA  (mitochondrial membrane)

2307. phosphatidylcholine (1-18:1, 2-16:1) transport, ER membrane-mitochondrial membrane (reversible)
   phosphatidylcholine (1-18:1, 2-16:1) [mitochondrial membrane] => phosphatidylcholine (1-18:1, 2-16:1) [endoplasmic reticulum membrane]

2308. phosphatidylcholine (1-18:1, 2-16:1) transport, ER membrane-lipid particle
   phosphatidylcholine (1-18:1, 2-16:1) [endoplasmic reticulum membrane] => phosphatidylcholine (1-18:1, 2-16:1) [lipid particle]

2309. phosphatidylcholine (1-18:1, 2-16:1) transport, ER membrane-lipid particle (reversible)
   phosphatidylcholine (1-18:1, 2-16:1) [lipid particle] => phosphatidylcholine (1-18:1, 2-16:1) [endoplasmic reticulum membrane]

2310. phosphatidylcholine (1-18:1, 2-16:1) transport, ER membrane-mitochondrial membrane
   phosphatidylcholine (1-18:1, 2-16:1) [endoplasmic reticulum membrane] => phosphatidylcholine (1-18:1, 2-16:1) [mitochondrial membrane]

2311. phosphatidylcholine (1-18:1, 2-16:1) transport, ER membrane-cell envelope
   phosphatidylcholine (1-18:1, 2-16:1) [endoplasmic reticulum membrane] => phosphatidylcholine (1-18:1, 2-16:1) [cell envelope]

2312. phosphatidylcholine (1-18:1, 2-16:1) transport, ER membrane-cell envelope (reversible)
   phosphatidylcholine (1-18:1, 2-16:1) [cell envelope] => phosphatidylcholine (1-18:1, 2-16:1) [endoplasmic reticulum membrane]

2313. lysoPC acyltransferase (1-18:1, 2-18:1), mitochondrial membrane
   1-acylglycerophosphocholine (18:1) + oleoyl-CoA => phosphatidylcholine (1-18:1, 2-18:1) + CoA  (mitochondrial membrane)

2314. phosphatidylcholine (1-18:1, 2-18:1) transport, ER membrane-mitochondrial membrane (reversible)
   phosphatidylcholine (1-18:1, 2-18:1) [mitochondrial membrane] => phosphatidylcholine (1-18:1, 2-18:1) [endoplasmic reticulum membrane]

2315. phosphatidylcholine (1-18:1, 2-18:1) transport, ER membrane-lipid particle
   phosphatidylcholine (1-18:1, 2-18:1) [endoplasmic reticulum membrane] => phosphatidylcholine (1-18:1, 2-18:1) [lipid particle]

2316. phosphatidylcholine (1-18:1, 2-18:1) transport, ER membrane-lipid particle (reversible)
   phosphatidylcholine (1-18:1, 2-18:1) [lipid particle] => phosphatidylcholine (1-18:1, 2-18:1) [endoplasmic reticulum membrane]

2317. phosphatidylcholine (1-18:1, 2-18:1) transport, ER membrane-mitochondrial membrane
   phosphatidylcholine (1-18:1, 2-18:1) [endoplasmic reticulum membrane] => phosphatidylcholine (1-18:1, 2-18:1) [mitochondrial membrane]

2318. phosphatidylcholine (1-18:1, 2-18:1) transport, ER membrane-cell envelope
   phosphatidylcholine (1-18:1, 2-18:1) [endoplasmic reticulum membrane] => phosphatidylcholine (1-18:1, 2-18:1) [cell envelope]

2319. phosphatidylcholine (1-18:1, 2-18:1) transport, ER membrane-cell envelope (reversible)
   phosphatidylcholine (1-18:1, 2-18:1) [cell envelope] => phosphatidylcholine (1-18:1, 2-18:1) [endoplasmic reticulum membrane]

2320. PA kinase (1-16:0, 2-16:1), Golgi membrane
   phosphatidate (1-16:0, 2-16:1) + ATP => ADP + 1,2-diacylglycerol 3-diphosphate (1-16:0, 2-16:1)  (Golgi membrane)

2321. PA kinase (1-16:0, 2-16:1), Golgi membrane (reversible)
   ADP + 1,2-diacylglycerol 3-diphosphate (1-16:0, 2-16:1) => phosphatidate (1-16:0, 2-16:1) + ATP  (Golgi membrane)

2322. phosphatidate (1-16:0, 2-16:1) transport, ER membrane-Golgi membrane (reversible)
   phosphatidate (1-16:0, 2-16:1) [Golgi membrane] => phosphatidate (1-16:0, 2-16:1) [endoplasmic reticulum membrane]

2323. phosphatidate (1-16:0, 2-16:1) transport, ER membrane-mitochondrial membrane
   phosphatidate (1-16:0, 2-16:1) [endoplasmic reticulum membrane] => phosphatidate (1-16:0, 2-16:1) [mitochondrial membrane]

2324. phosphatidate (1-16:0, 2-16:1) transport, ER membrane-mitochondrial membrane (reversible)
   phosphatidate (1-16:0, 2-16:1) [mitochondrial membrane] => phosphatidate (1-16:0, 2-16:1) [endoplasmic reticulum membrane]

2325. phosphatidate (1-16:0, 2-16:1) transport, ER membrane-Golgi membrane
   phosphatidate (1-16:0, 2-16:1) [endoplasmic reticulum membrane] => phosphatidate (1-16:0, 2-16:1) [Golgi membrane]

2326. phosphatidate (1-16:0, 2-16:1) transport, ER membrane-vacuolar membrane
   phosphatidate (1-16:0, 2-16:1) [endoplasmic reticulum membrane] => phosphatidate (1-16:0, 2-16:1) [vacuolar membrane]

2327. PA kinase (1-16:0, 2-16:1), vacuolar membrane
   phosphatidate (1-16:0, 2-16:1) + ATP => ADP + 1,2-diacylglycerol 3-diphosphate (1-16:0, 2-16:1)  (vacuolar membrane)

2328. PA kinase (1-16:0, 2-16:1), vacuolar membrane (reversible)
   ADP + 1,2-diacylglycerol 3-diphosphate (1-16:0, 2-16:1) => phosphatidate (1-16:0, 2-16:1) + ATP  (vacuolar membrane)

2329. phosphatidate (1-16:0, 2-16:1) transport, ER membrane-vacuolar membrane (reversible)
   phosphatidate (1-16:0, 2-16:1) [vacuolar membrane] => phosphatidate (1-16:0, 2-16:1) [endoplasmic reticulum membrane]

2330. phosphatidate (1-16:0, 2-16:1) [endoplasmic reticulum membrane] SLIME rxn
   phosphatidate (1-16:0, 2-16:1) [endoplasmic reticulum membrane] => 0.64487 phosphatidate backbone [endoplasmic reticulum membrane] + 0.256429 C16:0 chain [cytoplasm] + 0.254413 C16:1 chain [cytoplasm]
   Note: NOTES: pseudo-reaction part of the SLIMEr formalism (PR #112); units in mg/gDWh

2331. phosphatidate transport
   phosphatidate backbone [endoplasmic reticulum membrane] => phosphatidate backbone [cytoplasm]
   Note: NOTES: pseudo-reaction part of the SLIMEr formalism (PR #112); units in mg/gDWh

2332. phosphatidate (1-16:0, 2-16:1) transport, cell envelope-ER membrane (reversible)
   phosphatidate (1-16:0, 2-16:1) [endoplasmic reticulum membrane] => phosphatidate (1-16:0, 2-16:1) [cell envelope]

2333. phosphatidate (1-16:0, 2-16:1) transport, cell envelope-ER membrane
   phosphatidate (1-16:0, 2-16:1) [cell envelope] => phosphatidate (1-16:0, 2-16:1) [endoplasmic reticulum membrane]

2334. PA kinase (1-16:1, 2-16:1), Golgi membrane
   phosphatidate (1-16:1, 2-16:1) + ATP => ADP + 1,2-diacylglycerol 3-diphosphate (1-16:1, 2-16:1)  (Golgi membrane)

2335. PA kinase (1-16:1, 2-16:1), Golgi membrane (reversible)
   ADP + 1,2-diacylglycerol 3-diphosphate (1-16:1, 2-16:1) => phosphatidate (1-16:1, 2-16:1) + ATP  (Golgi membrane)

2336. phosphatidate (1-16:1, 2-16:1) transport, ER membrane-Golgi membrane (reversible)
   phosphatidate (1-16:1, 2-16:1) [Golgi membrane] => phosphatidate (1-16:1, 2-16:1) [endoplasmic reticulum membrane]

2337. phosphatidate (1-16:1, 2-16:1) transport, ER membrane-mitochondrial membrane
   phosphatidate (1-16:1, 2-16:1) [endoplasmic reticulum membrane] => phosphatidate (1-16:1, 2-16:1) [mitochondrial membrane]

2338. phosphatidate (1-16:1, 2-16:1) transport, ER membrane-mitochondrial membrane (reversible)
   phosphatidate (1-16:1, 2-16:1) [mitochondrial membrane] => phosphatidate (1-16:1, 2-16:1) [endoplasmic reticulum membrane]

2339. phosphatidate (1-16:1, 2-16:1) transport, ER membrane-Golgi membrane
   phosphatidate (1-16:1, 2-16:1) [endoplasmic reticulum membrane] => phosphatidate (1-16:1, 2-16:1) [Golgi membrane]

2340. phosphatidate (1-16:1, 2-16:1) transport, ER membrane-vacuolar membrane
   phosphatidate (1-16:1, 2-16:1) [endoplasmic reticulum membrane] => phosphatidate (1-16:1, 2-16:1) [vacuolar membrane]

2341. PA kinase (1-16:1, 2-16:1), vacuolar membrane
   phosphatidate (1-16:1, 2-16:1) + ATP => ADP + 1,2-diacylglycerol 3-diphosphate (1-16:1, 2-16:1)  (vacuolar membrane)

2342. PA kinase (1-16:1, 2-16:1), vacuolar membrane (reversible)
   ADP + 1,2-diacylglycerol 3-diphosphate (1-16:1, 2-16:1) => phosphatidate (1-16:1, 2-16:1) + ATP  (vacuolar membrane)

2343. phosphatidate (1-16:1, 2-16:1) transport, ER membrane-vacuolar membrane (reversible)
   phosphatidate (1-16:1, 2-16:1) [vacuolar membrane] => phosphatidate (1-16:1, 2-16:1) [endoplasmic reticulum membrane]

2344. phosphatidate (1-16:1, 2-16:1) [endoplasmic reticulum membrane] SLIME rxn
   phosphatidate (1-16:1, 2-16:1) [endoplasmic reticulum membrane] => 0.64487 phosphatidate backbone [endoplasmic reticulum membrane] + 0.508826 C16:1 chain [cytoplasm]
   Note: NOTES: pseudo-reaction part of the SLIMEr formalism (PR #112); units in mg/gDWh

2345. phosphatidate (1-16:1, 2-16:1) transport, cell envelope-ER membrane (reversible)
   phosphatidate (1-16:1, 2-16:1) [endoplasmic reticulum membrane] => phosphatidate (1-16:1, 2-16:1) [cell envelope]

2346. phosphatidate (1-16:1, 2-16:1) transport, cell envelope-ER membrane
   phosphatidate (1-16:1, 2-16:1) [cell envelope] => phosphatidate (1-16:1, 2-16:1) [endoplasmic reticulum membrane]

2347. PA kinase (1-18:0, 2-16:1), Golgi membrane
   phosphatidate (1-18:0, 2-16:1) + ATP => ADP + 1,2-diacylglycerol 3-diphosphate (1-18:0, 2-16:1)  (Golgi membrane)

2348. PA kinase (1-18:0, 2-16:1), Golgi membrane (reversible)
   ADP + 1,2-diacylglycerol 3-diphosphate (1-18:0, 2-16:1) => phosphatidate (1-18:0, 2-16:1) + ATP  (Golgi membrane)

2349. phosphatidate (1-18:0, 2-16:1) transport, ER membrane-Golgi membrane (reversible)
   phosphatidate (1-18:0, 2-16:1) [Golgi membrane] => phosphatidate (1-18:0, 2-16:1) [endoplasmic reticulum membrane]

2350. phosphatidate (1-18:0, 2-16:1) transport, ER membrane-mitochondrial membrane
   phosphatidate (1-18:0, 2-16:1) [endoplasmic reticulum membrane] => phosphatidate (1-18:0, 2-16:1) [mitochondrial membrane]

2351. phosphatidate (1-18:0, 2-16:1) transport, ER membrane-mitochondrial membrane (reversible)
   phosphatidate (1-18:0, 2-16:1) [mitochondrial membrane] => phosphatidate (1-18:0, 2-16:1) [endoplasmic reticulum membrane]

2352. phosphatidate (1-18:0, 2-16:1) transport, ER membrane-Golgi membrane
   phosphatidate (1-18:0, 2-16:1) [endoplasmic reticulum membrane] => phosphatidate (1-18:0, 2-16:1) [Golgi membrane]

2353. phosphatidate (1-18:0, 2-16:1) transport, ER membrane-vacuolar membrane
   phosphatidate (1-18:0, 2-16:1) [endoplasmic reticulum membrane] => phosphatidate (1-18:0, 2-16:1) [vacuolar membrane]

2354. PA kinase (1-18:0, 2-16:1), vacuolar membrane
   phosphatidate (1-18:0, 2-16:1) + ATP => ADP + 1,2-diacylglycerol 3-diphosphate (1-18:0, 2-16:1)  (vacuolar membrane)

2355. PA kinase (1-18:0, 2-16:1), vacuolar membrane (reversible)
   ADP + 1,2-diacylglycerol 3-diphosphate (1-18:0, 2-16:1) => phosphatidate (1-18:0, 2-16:1) + ATP  (vacuolar membrane)

2356. phosphatidate (1-18:0, 2-16:1) transport, ER membrane-vacuolar membrane (reversible)
   phosphatidate (1-18:0, 2-16:1) [vacuolar membrane] => phosphatidate (1-18:0, 2-16:1) [endoplasmic reticulum membrane]

2357. phosphatidate (1-18:0, 2-16:1) [endoplasmic reticulum membrane] SLIME rxn
   phosphatidate (1-18:0, 2-16:1) [endoplasmic reticulum membrane] => 0.67494 phosphatidate backbone [endoplasmic reticulum membrane] + 0.254413 C16:1 chain [cytoplasm] + 0.284483 C18:0 chain [cytoplasm]
   Note: NOTES: pseudo-reaction part of the SLIMEr formalism (PR #112); units in mg/gDWh

2358. phosphatidate (1-18:0, 2-16:1) transport, cell envelope-ER membrane (reversible)
   phosphatidate (1-18:0, 2-16:1) [endoplasmic reticulum membrane] => phosphatidate (1-18:0, 2-16:1) [cell envelope]

2359. phosphatidate (1-18:0, 2-16:1) transport, cell envelope-ER membrane
   phosphatidate (1-18:0, 2-16:1) [cell envelope] => phosphatidate (1-18:0, 2-16:1) [endoplasmic reticulum membrane]

2360. PA kinase (1-18:1, 2-16:1), Golgi membrane
   phosphatidate (1-18:1, 2-16:1) + ATP => ADP + 1,2-diacylglycerol 3-diphosphate (1-18:1, 2-16:1)  (Golgi membrane)

2361. PA kinase (1-18:1, 2-16:1), Golgi membrane (reversible)
   ADP + 1,2-diacylglycerol 3-diphosphate (1-18:1, 2-16:1) => phosphatidate (1-18:1, 2-16:1) + ATP  (Golgi membrane)

2362. phosphatidate (1-18:1, 2-16:1) transport, ER membrane-Golgi membrane (reversible)
   phosphatidate (1-18:1, 2-16:1) [Golgi membrane] => phosphatidate (1-18:1, 2-16:1) [endoplasmic reticulum membrane]

2363. phosphatidate (1-18:1, 2-16:1) transport, ER membrane-mitochondrial membrane
   phosphatidate (1-18:1, 2-16:1) [endoplasmic reticulum membrane] => phosphatidate (1-18:1, 2-16:1) [mitochondrial membrane]

2364. phosphatidate (1-18:1, 2-16:1) transport, ER membrane-mitochondrial membrane (reversible)
   phosphatidate (1-18:1, 2-16:1) [mitochondrial membrane] => phosphatidate (1-18:1, 2-16:1) [endoplasmic reticulum membrane]

2365. phosphatidate (1-18:1, 2-16:1) transport, ER membrane-Golgi membrane
   phosphatidate (1-18:1, 2-16:1) [endoplasmic reticulum membrane] => phosphatidate (1-18:1, 2-16:1) [Golgi membrane]

2366. phosphatidate (1-18:1, 2-16:1) transport, ER membrane-vacuolar membrane
   phosphatidate (1-18:1, 2-16:1) [endoplasmic reticulum membrane] => phosphatidate (1-18:1, 2-16:1) [vacuolar membrane]

2367. PA kinase (1-18:1, 2-16:1), vacuolar membrane
   phosphatidate (1-18:1, 2-16:1) + ATP => ADP + 1,2-diacylglycerol 3-diphosphate (1-18:1, 2-16:1)  (vacuolar membrane)

2368. PA kinase (1-18:1, 2-16:1), vacuolar membrane (reversible)
   ADP + 1,2-diacylglycerol 3-diphosphate (1-18:1, 2-16:1) => phosphatidate (1-18:1, 2-16:1) + ATP  (vacuolar membrane)

2369. phosphatidate (1-18:1, 2-16:1) transport, ER membrane-vacuolar membrane (reversible)
   phosphatidate (1-18:1, 2-16:1) [vacuolar membrane] => phosphatidate (1-18:1, 2-16:1) [endoplasmic reticulum membrane]

2370. phosphatidate (1-18:1, 2-16:1) [endoplasmic reticulum membrane] SLIME rxn
   phosphatidate (1-18:1, 2-16:1) [endoplasmic reticulum membrane] => 0.672924 phosphatidate backbone [endoplasmic reticulum membrane] + 0.254413 C16:1 chain [cytoplasm] + 0.282467 C18:1 chain [cytoplasm]
   Note: NOTES: pseudo-reaction part of the SLIMEr formalism (PR #112); units in mg/gDWh

2371. phosphatidate (1-18:1, 2-16:1) transport, cell envelope-ER membrane (reversible)
   phosphatidate (1-18:1, 2-16:1) [endoplasmic reticulum membrane] => phosphatidate (1-18:1, 2-16:1) [cell envelope]

2372. phosphatidate (1-18:1, 2-16:1) transport, cell envelope-ER membrane
   phosphatidate (1-18:1, 2-16:1) [cell envelope] => phosphatidate (1-18:1, 2-16:1) [endoplasmic reticulum membrane]

2373. PA kinase (1-16:0, 2-18:1), Golgi membrane
   phosphatidate (1-16:0, 2-18:1) + ATP => ADP + 1,2-diacylglycerol 3-diphosphate (1-16:0, 2-18:1)  (Golgi membrane)

2374. PA kinase (1-16:0, 2-18:1), Golgi membrane (reversible)
   ADP + 1,2-diacylglycerol 3-diphosphate (1-16:0, 2-18:1) => phosphatidate (1-16:0, 2-18:1) + ATP  (Golgi membrane)

2375. phosphatidate (1-16:0, 2-18:1) transport, ER membrane-Golgi membrane (reversible)
   phosphatidate (1-16:0, 2-18:1) [Golgi membrane] => phosphatidate (1-16:0, 2-18:1) [endoplasmic reticulum membrane]

2376. phosphatidate (1-16:0, 2-18:1) transport, ER membrane-mitochondrial membrane
   phosphatidate (1-16:0, 2-18:1) [endoplasmic reticulum membrane] => phosphatidate (1-16:0, 2-18:1) [mitochondrial membrane]

2377. phosphatidate (1-16:0, 2-18:1) transport, ER membrane-mitochondrial membrane (reversible)
   phosphatidate (1-16:0, 2-18:1) [mitochondrial membrane] => phosphatidate (1-16:0, 2-18:1) [endoplasmic reticulum membrane]

2378. phosphatidate (1-16:0, 2-18:1) transport, ER membrane-Golgi membrane
   phosphatidate (1-16:0, 2-18:1) [endoplasmic reticulum membrane] => phosphatidate (1-16:0, 2-18:1) [Golgi membrane]

2379. phosphatidate (1-16:0, 2-18:1) transport, ER membrane-vacuolar membrane
   phosphatidate (1-16:0, 2-18:1) [endoplasmic reticulum membrane] => phosphatidate (1-16:0, 2-18:1) [vacuolar membrane]

2380. PA kinase (1-16:0, 2-18:1), vacuolar membrane
   phosphatidate (1-16:0, 2-18:1) + ATP => ADP + 1,2-diacylglycerol 3-diphosphate (1-16:0, 2-18:1)  (vacuolar membrane)

2381. PA kinase (1-16:0, 2-18:1), vacuolar membrane (reversible)
   ADP + 1,2-diacylglycerol 3-diphosphate (1-16:0, 2-18:1) => phosphatidate (1-16:0, 2-18:1) + ATP  (vacuolar membrane)

2382. phosphatidate (1-16:0, 2-18:1) transport, ER membrane-vacuolar membrane (reversible)
   phosphatidate (1-16:0, 2-18:1) [vacuolar membrane] => phosphatidate (1-16:0, 2-18:1) [endoplasmic reticulum membrane]